Organism: Origma solitaria. Proteins placed by automatic annotation (unreviewed entries).

Sub-pathway: D-glyceraldehyde 3-phosphate and beta-D-fructose 6-phosphate from D-ribose 5-phosphate and D-xylulose 5-phosphate (non-oxidative stage)
Step 2 of 3: transaldolase (EC 2.2.1.2). Genes: Taldo1 (ORISOL_R10267, A0A7K6DN29)
  D-sedoheptulose 7-phosphate + D-glyceraldehyde 3-phosphate = D-erythrose 4-phosphate + beta-D-fructose 6-phosphate [RHEA:17053]

Sub-pathway: D-ribulose 5-phosphate from D-glucose 6-phosphate (oxidative stage)
Step 2 of 3: 6-phosphogluconolactonase (EC 3.1.1.31); glucose-6-phosphate dehydrogenase (NADP(+)) (EC 1.1.1.49); glucose-6-phosphate dehydrogenase [NAD(P)(+)] (EC 1.1.1.363); glucose 1-dehydrogenase [NAD(P)(+)] (EC 1.1.1.47). Genes: H6pd (ORISOL_R10924, A0A7K6DSN6)
  6-phospho-D-glucono-1,5-lactone + H2O = 6-phospho-D-gluconate + H(+) [RHEA:12556]
  D-glucose 6-phosphate + NADP(+) = 6-phospho-D-glucono-1,5-lactone + NADPH + H(+) [RHEA:15841]
  D-glucose 6-phosphate + NAD(+) = 6-phospho-D-glucono-1,5-lactone + NADH + H(+) [RHEA:38215]
  D-glucosamine 6-phosphate + NADP(+) = 2-amino-2-deoxy-6-phospho-D-glucono-1,5-lactone + NADPH + 2 H(+) [RHEA:62088]
  D-glucose + NAD(+) = D-glucono-1,5-lactone + NADH + H(+) [RHEA:14293]
  D-glucose + NADP(+) = D-glucono-1,5-lactone + NADPH + H(+) [RHEA:14405]
  D-glucose 6-sulfate + NADP(+) = 6-sulfo-D-glucono-1,5-lactone + NADPH + H(+) [RHEA:62080]
  2-deoxy-D-glucose 6-phosphate + NADP(+) = 2-deoxy-6-phospho-D-glucono-1,5-lactone + NADPH + H(+) [RHEA:62068]
  D-galactose 6-phosphate + NADP(+) = 6-phospho-D-galactono-1,5-lactone + NADPH + H(+) [RHEA:62072]
  2-deoxy-D-glucose 6-phosphate + NAD(+) = 2-deoxy-6-phospho-D-glucono-1,5-lactone + NADH + H(+) [RHEA:62064]
  D-galactose 6-phosphate + NAD(+) = 6-phospho-D-galactono-1,5-lactone + NADH + H(+) [RHEA:62076]
Step 3 of 3: phosphogluconate dehydrogenase (NADP(+)-dependent, decarboxylating) (EC 1.1.1.44). Genes: Pgd (ORISOL_R10929, A0A7K6DUU6)
  6-phospho-D-gluconate + NADP(+) = D-ribulose 5-phosphate + CO2 + NADPH [RHEA:10116]

Not placed at a step:
Other members. Genes: Rpia (ORISOL_R08667, A0A7K6D029)

Pathway: pentose phosphate pathway (carbohydrate degradation) in Origma solitaria.
